Organism: Glycine max
Source: MapMan bin assignment (MapMan store resource 533)

Genes assigned to this bin (79):
DOF10, glyma.03g007900, glyma.08g115900, glyma.13g241900, glyma.u021300, LOC100527802, LOC100775201, LOC100775598, LOC100775675, LOC100775899, LOC100777894, LOC100780729, LOC100782268, LOC100783782, LOC100784308, LOC100787193, LOC100787357, LOC100787775, LOC100788246, LOC100788247, LOC100790822, LOC100791855, LOC100793115, LOC100794208, LOC100795408,
LOC100796820, LOC100798021, LOC100798927, LOC100799737, LOC100800420, LOC100800458, LOC100801049, LOC100801154, LOC100803454, LOC100806008, LOC100806358, LOC100806697, LOC100807731, LOC100812522, LOC100813315, LOC100813787, LOC100814555, LOC100815061, LOC100816635, LOC100816936, LOC100817065, LOC100817354, LOC100818111, LOC100818266, LOC100820604,
LOC102660774, LOC102662809, LOC102663483, LOC102664782, LOC102666857, LOC102668884, LOC121172632, LOC778095, LOC778096, LOC778097, LOC778098, LOC778099, LOC778100, LOC778101, LOC778102, LOC778104, LOC778105, LOC778107, LOC778108, LOC778109, LOC778110, LOC778111, LOC778112, LOC778113, LOC778114,
LOC778115, LOC778116, LOC778117, LOC778120

MapMan bin: RNA biosynthesis > transcriptional regulation > C2C2 transcription factor superfamily > transcription factor (DOF)
Identifier: 15.5.1.5
Parent bin: RNA biosynthesis > transcriptional regulation > C2C2 transcription factor superfamily
